One subsystem of AGORA2 Bacillus sp 7 6 55CFAA CT2, a genome-scale metabolic model of Bacillus sp 7 6 55CFAA CT2, version 2.01: 21 reactions and 21 genes.

1. Deoxyribokinase, EC 2.7.1.15
   ATP + 2-deoxy-D-ribose => 2-deoxy-D-ribose 5-phosphate(2-) + ADP + H+  (cytosol)
   Genes: HMPREF1014_RS26360

2. 2-Deoxy-D-ribose-5-phosphate acetaldehyde-lyase, EC 4.1.2.4
   2-deoxy-D-ribose 5-phosphate(2-) <=> Acetaldehyde + Glyceraldehyde 3-phosphate  (cytosol)
   Genes: HMPREF1014_RS09520

3. Transaldolase, EC 2.2.1.2
   Glyceraldehyde 3-phosphate + Sedoheptulose 7-phosphate <=> D-Erythrose 4-phosphate + D-Fructose 6-phosphate  (cytosol)
   Genes: HMPREF1014_RS07965 or HMPREF1014_RS26385

4. Sedoheptulose 1,7-bisphosphate D-glyceraldehyde-3-phosphate-lyase, EC 4.1.2.13
   Sedoheptulose 1,7-bisphosphate <=> Dihydroxyacetone phosphate + D-Erythrose 4-phosphate  (cytosol)
   Genes: HMPREF1014_RS21470

5. Transketolase, EC 2.2.1.1
   D-Erythrose 4-phosphate + D-xylulose 5-phosphate(2-) <=> D-Fructose 6-phosphate + Glyceraldehyde 3-phosphate  (cytosol)
   Genes: HMPREF1014_RS07955 or HMPREF1014_RS06010

6. Transketolase, EC 2.2.1.1
   alpha-D-Ribose 5-phosphate + D-xylulose 5-phosphate(2-) <=> Glyceraldehyde 3-phosphate + Sedoheptulose 7-phosphate  (cytosol)
   Genes: HMPREF1014_RS06010 or HMPREF1014_RS07955

7. ATPSedoheptulose 7-phosphate 1-phosphotransferase, EC 2.7.1.11
   ATP + Sedoheptulose 7-phosphate => ADP + H+ + Sedoheptulose 1,7-bisphosphate  (cytosol)
   Genes: HMPREF1014_RS01460

8. 2-Deoxy-D-Ribose 1-Phosphate 1, 5-Phosphomutase Ec:5.4.2.7
   2-Deoxy-D-ribose 1-phosphate <=> 2-deoxy-D-ribose 5-phosphate(2-)  (cytosol)
   Genes: HMPREF1014_RS03990

9. beta-D-Glucose-6-phosphateNADP+ 1-oxoreductase, EC 1.1.1.49
   beta-D-glucose 6-phosphate + NADP+ <=> 6-phospho-D-glucono-1,5-lactone + H+ + NADPH  (cytosol)
   Genes: HMPREF1014_RS07950

10. glucose 6-phosphate dehydrogenase
   D-Glucose 6-phosphate + NADP+ => 6-phospho-D-glucono-1,5-lactone + H+ + NADPH  (cytosol)
   Genes: HMPREF1014_RS07950

11. beta-D-Glucose:NAD+ 1-oxoreductase, EC 1.1.1.47
   beta D-glucose + NAD+ <=> Gluconolactone + H+ + NADH  (cytosol)
   Genes: HMPREF1014_RS04500 or HMPREF1014_RS00855

12. D-Glucono-1,5-lactone lactonohydrolase, EC 3.1.1.17
   Gluconolactone + H2O <=> D-gluconate + H+  (cytosol)
   Genes: HMPREF1014_RS12700

13. gluconokinase, EC 2.7.1.12
   ATP + D-gluconate => 6-Phospho-D-gluconate + ADP + H+  (cytosol)
   Genes: HMPREF1014_RS11190 or HMPREF1014_RS07975

14. Phosphogluconate Dehydrogenase, EC 1.1.1.351, 1.1.1.44
   6-Phospho-D-gluconate + NADP+ => CO2 + NADPH + D-ribulose 5-phosphate(2-)  (cytosol)
   Genes: HMPREF1014_RS07960 or HMPREF1014_RS11200

15. Ribulose 5-Phosphate 3-Epimerase, EC 5.1.3.1
   D-ribulose 5-phosphate(2-) <=> D-xylulose 5-phosphate(2-)  (cytosol)
   Genes: HMPREF1014_RS05165

16. Ribose-5-Phosphate Isomerase, EC 5.3.1.6
   alpha-D-Ribose 5-phosphate <=> D-ribulose 5-phosphate(2-)  (cytosol)
   Genes: HMPREF1014_RS13940 or HMPREF1014_RS21570

17. phosphogluconate dehydrogenase, NAD-dependent
   6-Phospho-D-gluconate + NAD+ => CO2 + NADH + D-ribulose 5-phosphate(2-)  (cytosol)
   Genes: HMPREF1014_RS11200 or HMPREF1014_RS07960

18. beta-D-Glucose:NADP+ 1-oxoreductase, EC 1.1.1.47
   beta D-glucose + NADP+ <=> Gluconolactone + H+ + NADPH  (cytosol)
   Genes: HMPREF1014_RS00855 or HMPREF1014_RS04500

19. Phosphopentomutase, EC 5.4.2.-, 5.4.2.2, 5.4.2.7
   alpha-D-Ribose 1-phosphate <=> alpha-D-Ribose 5-phosphate  (cytosol)
   Genes: HMPREF1014_RS03990

20. Phosphoribosylpyrophosphate Synthetase, EC 2.7.6.1
   ATP + alpha-D-Ribose 5-phosphate <=> AMP + H+ + 5-Phospho-alpha-D-ribose 1-diphosphate  (cytosol)
   Genes: HMPREF1014_RS28475

21. Ribokinase, EC 2.7.1.15
   ATP + D-ribose => ADP + H+ + alpha-D-Ribose 5-phosphate  (cytosol)
   Genes: HMPREF1014_RS26360

Subsystem: Pentose phosphate pathway